MapMan bin: RNA processing > organelle machinery > pre-mRNA splicing > plastidial RNA splicing > group-II intron splicing > CRS2-CAF splicing factor complexes > component CAF
Species: Davidia involucrata
Database: MapMan bin assignment (PLAZA 5.0)
Identifier: 16.11.4.1.1.9.2
Parent bin: RNA processing > organelle machinery > pre-mRNA splicing > plastidial RNA splicing > group-II intron splicing > CRS2-CAF splicing factor complexes

Genes assigned to this bin (2):
- Dinv24821
- Dinv41652
